Purine and Pyrimidine Biosynthesis in Pseudomonas nicosulfuronedens
Subsystem of Pseudomonas nicosulfuronedens S14 (Dengtongchu/Genome-metabolic-model), a genome-scale metabolic model of Pseudomonas nicosulfuronedens. It holds 25 reactions and 30 genes.
The model file names no subsystems; reactions are grouped by the subsystem or pathway that their identifiers have in BiGG, VMH, KEGG or MetaCyc, so a group may be only a fragment of its pathway.

- L-Aspartate + GTP + IMP => N6-(1,2-Dicarboxyethyl)-AMP + GDP + 2 H+ + Phosphate in the cytosol. Adenylosuccinate synthase (EC 6.3.4.4), encoded by NODE_3_length_709285_cov_42_703173_442.
- N6-(1,2-Dicarboxyethyl)-AMP <=> AMP + Fumarate in the cytosol. Adenylsuccinate lyase (EC 4.3.2.2), encoded by NODE_4_length_586607_cov_42_502454_299.
- (S)-2-[5-Amino-1-(5-phospho-D-ribosyl)imidazole-4-carboxamido]succinate <=> 5-Amino-1-(5-Phospho-D-ribosyl)imidazole-4-carboxamide + Fumarate in the cytosol. Adenylosuccinate lyase (EC 4.3.2.2), encoded by NODE_4_length_586607_cov_42_502454_299.
- 10-Formyltetrahydrofolate + 5-Amino-1-(5-Phospho-D-ribosyl)imidazole-4-carboxamide <=> 5-Formamido-1-(5-phospho-D-ribosyl)imidazole-4-carboxamide + 5,6,7,8-Tetrahydrofolate in the cytosol. Phosphoribosylaminoimidazolecarboxamide formyltransferase (EC 2.1.2.3), encoded by NODE_3_length_709285_cov_42_703173_520.
- H2O + IMP <=> 5-Formamido-1-(5-phospho-D-ribosyl)imidazole-4-carboxamide in the cytosol. IMP cyclohydrolase (EC 2.1.2.3, 3.5.4.10), encoded by NODE_3_length_709285_cov_42_703173_520.
- 10-Formyltetrahydrofolate + N1-(5-Phospho-D-ribosyl)glycinamide <=> N2-Formyl-N1-(5-phospho-D-ribosyl)glycinamide + H+ + 5,6,7,8-Tetrahydrofolate in the cytosol. Phosphoribosylglycinamide formyltransferase (EC 2.1.2.2), encoded by NODE_6_length_421835_cov_42_250197_198.
- ATP + N2-Formyl-N1-(5-phospho-D-ribosyl)glycinamide + L-Glutamine + H2O => ADP + 2-(Formamido)-N1-(5-phospho-D-ribosyl)acetamidine + L-Glutamate + 2 H+ + Phosphate in the cytosol. Phosphoribosylformylglycinamidine synthase (EC 6.3.5.3), encoded by NODE_6_length_421835_cov_42_250197_360.
- ATP + 2-(Formamido)-N1-(5-phospho-D-ribosyl)acetamidine => ADP + 5-amino-1-(5-phospho-D-ribosyl)imidazole + H+ + Phosphate in the cytosol. Phosphoribosylaminoimidazole synthase (EC 6.3.3.1), encoded by NODE_6_length_421835_cov_42_250197_197.
- 5-amino-1-(5-phospho-D-ribosyl)imidazole + ATP + Bicarbonate => 5-phosphoribosyl-5-carboxyaminoimidazole + ADP + H+ + Phosphate in the cytosol. Phosphoribosylaminoimidazole carboxylase (EC 6.3.4.18), encoded by NODE_2_length_738414_cov_42_341736_669.
- 5-amino-1-(5-phospho-D-ribosyl)imidazole-4-carboxylate <=> 5-phosphoribosyl-5-carboxyaminoimidazole in the cytosol. Phosphoribosylaminoimidazole carboxylase (mutase rxn) (EC 5.4.99.18), encoded by NODE_2_length_738414_cov_42_341736_668.
- (S)-Dihydroorotate + Fumarate => Orotate + Succinate in the cytosol. Fumarate dependent DHORD (EC 1.3.98.1), encoded by NODE_8_length_224029_cov_42_417701_98.
- Orotidine 5'-phosphate + Diphosphate <=> Orotate + 5-Phospho-alpha-D-ribose 1-diphosphate in the cytosol. Orotate phosphoribosyltransferase (EC 2.4.2.10), encoded by NODE_3_length_709285_cov_42_703173_34.
- L-Glutamine + H2O + 5-Phospho-alpha-D-ribose 1-diphosphate => L-Glutamate + Diphosphate + 5-Phospho-beta-D-ribosylamine in the cytosol. Glutamine phosphoribosyldiphosphate amidotransferase (EC 2.4.2.14), encoded by NODE_8_length_224029_cov_42_417701_60.
- ATP + Glycine + 5-Phospho-beta-D-ribosylamine <=> ADP + N1-(5-Phospho-D-ribosyl)glycinamide + H+ + Phosphate in the cytosol. Phosphoribosylglycinamide synthase (EC 6.3.4.13), no gene assigned.
- ATP + Formate + N1-(5-Phospho-D-ribosyl)glycinamide => ADP + N2-Formyl-N1-(5-phospho-D-ribosyl)glycinamide + H+ + Phosphate in the cytosol. GAR transformylase-T (EC 2.1.2.-), encoded by NODE_18_length_44832_cov_43_303478_2 or NODE_6_length_421835_cov_42_250197_353.
- L-Aspartate + Carbamoyl phosphate => N-Carbamoyl-L-aspartate + H+ + Phosphate in the cytosol. Aspartate carbamoyltransferase (EC 2.1.3.2), encoded by NODE_2_length_738414_cov_42_341736_291 or (NODE_2_length_738414_cov_42_341736_162 and NODE_2_length_738414_cov_42_341736_163).
- (S)-Dihydroorotate + H2O <=> N-Carbamoyl-L-aspartate + H+ in the cytosol. Dihydroorotase (EC 3.5.2.3), encoded by NODE_1_length_875225_cov_42_562440_470.
- ATP + L-Glutamine + H2O + UTP => ADP + CTP + L-Glutamate + 2 H+ + Phosphate in the cytosol. CTP synthase (glutamine) (EC 6.3.4.2), encoded by NODE_1_length_875225_cov_42_562440_571 or NODE_5_length_437881_cov_41_577754_39.
- (S)-Dihydroorotate + Ubiquinone-8 => Orotate + Ubiquinol-8 in the cytosol. Dihydoorotic acid dehydrogenase (quinone8), encoded by NODE_8_length_224029_cov_42_417701_98.
- H2O + IMP + NAD+ => H+ + NADH + Xanthosine 5'-phosphate in the cytosol. IMP dehydrogenase (EC 1.1.1.205), encoded by NODE_2_length_738414_cov_42_341736_287 or NODE_3_length_709285_cov_42_703173_57 or NODE_6_length_421835_cov_42_250197_365.
- ATP + Ammonium + Xanthosine 5'-phosphate => AMP + GMP + 2 H+ + Diphosphate in the cytosol. GMP synthase (EC 6.3.5.2), encoded by NODE_5_length_437881_cov_41_577754_102.
- ATP + L-Glutamine + H2O + Xanthosine 5'-phosphate => AMP + L-Glutamate + GMP + 2 H+ + Diphosphate in the cytosol. GMP synthase (EC 6.3.5.2), encoded by NODE_5_length_437881_cov_41_577754_102 or NODE_6_length_421835_cov_42_250197_364.
- H+ + Orotidine 5'-phosphate => CO2 + UMP in the cytosol. Orotidine-5'-phosphate decarboxylase (EC 4.1.1.23), encoded by NODE_16_length_80925_cov_41_382373_56.
- 5-amino-1-(5-phospho-D-ribosyl)imidazole-4-carboxylate + L-Aspartate + ATP => (S)-2-[5-Amino-1-(5-phospho-D-ribosyl)imidazole-4-carboxamido]succinate + ADP + H+ + Phosphate in the cytosol. Phosphoribosylaminoimidazolesuccinocarboxamide synthase (EC 6.3.2.6), no gene assigned.
- Alpha-D-Ribose 5-phosphate + Uracil <=> H2O + Pseudouridine 5 phosphate in the cytosol. YUMP synthetase, encoded by (NODE_13_length_110899_cov_43_607735_43 and NODE_8_length_224029_cov_42_417701_54) or (NODE_1_length_875225_cov_42_562440_344 and NODE_6_length_421835_cov_42_250197_43 and NODE_8_length_224029_cov_42_417701_172).

Genes: NODE_4_length_586607_cov_42_502454_299, NODE_3_length_709285_cov_42_703173_442, NODE_3_length_709285_cov_42_703173_520, NODE_2_length_738414_cov_42_341736_669, NODE_2_length_738414_cov_42_341736_668, NODE_2_length_738414_cov_42_341736_291, NODE_2_length_738414_cov_42_341736_162, NODE_2_length_738414_cov_42_341736_163, NODE_1_length_875225_cov_42_562440_571, NODE_5_length_437881_cov_41_577754_39, NODE_8_length_224029_cov_42_417701_98, NODE_1_length_875225_cov_42_562440_470, NODE_6_length_421835_cov_42_250197_198, NODE_18_length_44832_cov_43_303478_2, NODE_6_length_421835_cov_42_250197_353, NODE_8_length_224029_cov_42_417701_60, NODE_5_length_437881_cov_41_577754_102, NODE_6_length_421835_cov_42_250197_364, NODE_2_length_738414_cov_42_341736_287, NODE_3_length_709285_cov_42_703173_57, NODE_6_length_421835_cov_42_250197_365, NODE_16_length_80925_cov_41_382373_56, NODE_3_length_709285_cov_42_703173_34, NODE_6_length_421835_cov_42_250197_197, NODE_6_length_421835_cov_42_250197_360, NODE_13_length_110899_cov_43_607735_43, NODE_8_length_224029_cov_42_417701_54, NODE_1_length_875225_cov_42_562440_344, NODE_6_length_421835_cov_42_250197_43, NODE_8_length_224029_cov_42_417701_172